L-lysine biosynthesis via DAP pathway in Antricoccus suffuscus

Class: Amino-acid biosynthesis. Proteins placed by automatic annotation (unreviewed entries).

Sub-pathway: (S)-tetrahydrodipicolinate from L-aspartate
Step 1 of 4: aspartate kinase (EC 2.7.2.4). Genes: CLV47_103102 (A0A2T1A381)
  L-aspartate + ATP = 4-phospho-L-aspartate + ADP [RHEA:23776]
Step 2 of 4: aspartate-semialdehyde dehydrogenase (EC 1.2.1.11). Genes: asd (CLV47_103103, A0A2T1A3H8)
  L-aspartate 4-semialdehyde + phosphate + NADP(+) = 4-phospho-L-aspartate + NADPH + H(+) [RHEA:24284]
Step 3 of 4: 4-hydroxy-tetrahydrodipicolinate synthase (EC 4.3.3.7). Genes: dapA (CLV47_102295, A0A2T1A4X3)
  L-aspartate 4-semialdehyde + pyruvate = (2S,4S)-4-hydroxy-2,3,4,5-tetrahydrodipicolinate + H2O + H(+) [RHEA:34171]
Step 4 of 4: 4-hydroxy-tetrahydrodipicolinate reductase (EC 1.17.1.8). Genes: dapB (CLV47_102276, A0A2T1A4S4)
  (S)-2,3,4,5-tetrahydrodipicolinate + NADP(+) + H2O = (2S,4S)-4-hydroxy-2,3,4,5-tetrahydrodipicolinate + NADPH + H(+) [RHEA:35331]
  (S)-2,3,4,5-tetrahydrodipicolinate + NAD(+) + H2O = (2S,4S)-4-hydroxy-2,3,4,5-tetrahydrodipicolinate + NADH + H(+) [RHEA:35323]

Sub-pathway: DL-2,6-diaminopimelate from (S)-tetrahydrodipicolinate
Step 1 of 1: diaminopimelate dehydrogenase (EC 1.4.1.16). Genes: CLV47_107119 (A0A2T1A053)
  meso-2,6-diaminopimelate + NADP(+) + H2O = (S)-2-amino-6-oxoheptanedioate + NH4(+) + NADPH + H(+) [RHEA:13561]

Sub-pathway: LL-2,6-diaminopimelate from (S)-tetrahydrodipicolinate (succinylase route)
Step 1 of 3: 2,3,4,5-tetrahydropyridine-2,6-dicarboxylate N-succinyltransferase (EC 2.3.1.117). Genes: dapD (CLV47_11256, A0A2T0ZXG2)
  (S)-2,3,4,5-tetrahydrodipicolinate + succinyl-CoA + H2O = (S)-2-succinylamino-6-oxoheptanedioate + CoA [RHEA:17325]
Step 3 of 3: succinyl-diaminopimelate desuccinylase (EC 3.5.1.18). Genes: CLV47_101310 (A0A2T1A6E5)
  N-succinyl-(2S,6S)-2,6-diaminopimelate + H2O = (2S,6S)-2,6-diaminopimelate + succinate [RHEA:22608]

Sub-pathway: DL-2,6-diaminopimelate from LL-2,6-diaminopimelate
Step 1 of 1: diaminopimelate epimerase (EC 5.1.1.7). Genes: dapF (CLV47_102321, A0A2T1A4V6)
  (2S,6S)-2,6-diaminopimelate = meso-2,6-diaminopimelate [RHEA:15393]

Sub-pathway: L-lysine from DL-2,6-diaminopimelate
Step 1 of 1: diaminopimelate decarboxylase (EC 4.1.1.20). Genes: lysA (CLV47_10265, A0A2T1A453)
  meso-2,6-diaminopimelate + H(+) = L-lysine + CO2 [RHEA:15101]
